Chloroalkane and chloroalkene degradation - Qipengyuania flava
KEGG pathway efv00625
Organism: Qipengyuania flava (Prokaryotes > Bacteria > Alphaproteobacteria > Qipengyuania)
Genes are placed on KEGG's reference pathway by orthology. The organism may not use every step.
Class: Metabolism > Xenobiotics biodegradation and metabolism

Reactions:
* Formaldehyde => Formate. Formaldehyde + NAD+ + H2O <=> Formate + NADH + H+ (R00604, EC 1.2.1.46). Catalysed by glutathione-independent formaldehyde dehydrogenase: CHH26_14525.
* 1,2-Dichloroethane => 2-Chloroethanol. 1,2-Dichloroethane + H2O <=> 2-Chloroethanol + Hydrochloric acid (R05284, EC 3.8.1.5). Catalysed by haloalkane dehalogenase: CHH26_08060.
* Chloroacetaldehyde => Chloroacetic acid. Chloroacetaldehyde + NAD+ + H2O <=> Chloroacetic acid + NADH + H+ (R05286, EC 1.2.1.3). Catalysed by aldehyde dehydrogenase (NAD+): CHH26_14825.
* Chloroacetic acid => Glycolate. Chloroacetic acid + H2O <=> Glycolate + Hydrochloric acid (R05287, EC 3.8.1.2). Catalysed by 2-haloacid dehalogenase: CHH26_03135.
* trans-1,3-Dichloropropene => trans-3-Chloro-2-propene-1-ol. trans-1,3-Dichloropropene + H2O <=> trans-3-Chloro-2-propene-1-ol + Hydrochloric acid (R05367, EC 3.8.1.5). Catalysed by haloalkane dehalogenase: CHH26_08060.
* trans-3-Chloro-2-propene-1-ol => trans-3-Chloroallyl aldehyde. trans-3-Chloro-2-propene-1-ol + NAD+ <=> trans-3-Chloroallyl aldehyde + NADH + H+ (R05233, EC 1.1.1.1). Catalysed by S-(hydroxymethyl)glutathione dehydrogenase / alcohol dehydrogenase: CHH26_14510, CHH26_03045, CHH26_03570.
* trans-3-Chloroallyl aldehyde => trans-3-Chloroacrylic acid. trans-3-Chloroallyl aldehyde + H2O <=> trans-3-Chloroacrylic acid + 2 H+ (R05237, EC 1.2.1.3). Catalysed by aldehyde dehydrogenase (NAD+): CHH26_14825.
* cis-1,3-Dichloropropene => cis-3-Chloro-2-propene-1-ol. cis-1,3-Dichloropropene + H2O <=> cis-3-Chloro-2-propene-1-ol + Hydrochloric acid (R05368, EC 3.8.1.5). Catalysed by haloalkane dehalogenase: CHH26_08060.
* cis-3-Chloro-2-propene-1-ol => cis-3-Chloroallyl aldehyde. cis-3-Chloro-2-propene-1-ol + NAD+ <=> cis-3-Chloroallyl aldehyde + NADH + H+ (R05234, EC 1.1.1.1). Catalysed by S-(hydroxymethyl)glutathione dehydrogenase / alcohol dehydrogenase: CHH26_14510, CHH26_03045, CHH26_03570.
* cis-3-Chloroallyl aldehyde => cis-3-Chloroacrylic acid. cis-3-Chloroallyl aldehyde + H2O <=> cis-3-Chloroacrylic acid + 2 H+ (R05238, EC 1.2.1.3). Catalysed by aldehyde dehydrogenase (NAD+): CHH26_14825.
